Protein glycosylation in Metarhizium rileyi

Class: Protein modification. Proteins placed by automatic annotation (unreviewed entries).

Member: UDP-N-acetylglucosamine--dolichyl-phosphate N-acetylglucosaminephosphotransferase (EC 2.7.8.15). Genes: NOR_04169 (A0A167EAP7)
  a di-trans,poly-cis-dolichyl phosphate + UDP-N-acetyl-alpha-D-glucosamine = an N-acetyl-alpha-D-glucosaminyl-diphospho-di-trans,poly-cis-dolichol + UMP [RHEA:13289]
Member: dolichyldiphosphatase (EC 3.6.1.43). Genes: NOR_03273 (A0A167FMH8)
  a di-trans,poly-cis-dolichyl diphosphate + H2O = a di-trans,poly-cis-dolichyl phosphate + phosphate + H(+) [RHEA:14385]
Member: dolichyl-phosphate beta-D-mannosyltransferase (EC 2.4.1.83). Genes: NOR_08048 (A0A166X0I3)
  a di-trans,poly-cis-dolichyl phosphate + GDP-alpha-D-mannose = a di-trans,poly-cis-dolichyl beta-D-mannosyl phosphate + GDP [RHEA:21184]
Member: dolichyl-diphosphooligosaccharide--protein glycotransferase (EC 2.4.99.18). Genes: NOR_04792 (A0A167DP34)
  a di-trans,poly-cis-dolichyl diphosphooligosaccharide + L-asparaginyl-[protein] = N(4)-(oligosaccharide-(1->4)-N-acetyl-beta-D-glucosaminyl-(1->4)-N-acetyl-beta-D-glucosaminyl)-L-asparaginyl-[protein] + a di-trans,poly-cis-dolichyl diphosphate + H(+) [RHEA:22980]
Member: GDP-Man:Man2GlcNAc2-PP-dolichol alpha-1,6-mannosyltransferase (EC 2.4.1.257); GDP-Man:Man1GlcNAc2-PP-dolichol alpha-1,3-mannosyltransferase (EC 2.4.1.132). Genes: NOR_06995 (A0A166Z737)
  an alpha-D-Man-(1->3)-beta-D-Man-(1->4)-beta-D-GlcNAc-(1->4)-alpha-D-GlcNAc-diphospho-di-trans,poly-cis-dolichol + GDP-alpha-D-mannose = an alpha-D-Man-(1->3)-[alpha-D-Man-(1->6)]-beta-D-Man-(1->4)-beta-D-GlcNAc-(1->4)-alpha-D-GlcNAc-diphospho-di-trans,poly-cis-dolichol + GDP + H(+) [RHEA:29519]
  a beta-D-Man-(1->4)-beta-D-GlcNAc-(1->4)-alpha-D-GlcNAc-diphospho-di-trans,poly-cis-dolichol + GDP-alpha-D-mannose = an alpha-D-Man-(1->3)-beta-D-Man-(1->4)-beta-D-GlcNAc-(1->4)-alpha-D-GlcNAc-diphospho-di-trans,poly-cis-dolichol + GDP + H(+) [RHEA:29515]
Member: GDP-Man:Man3GlcNAc2-PP-dolichol alpha-1,2-mannosyltransferase (EC 2.4.1.131). Genes: NOR_02953 (A0A162LWY8)
  an alpha-D-Man-(1->3)-[alpha-D-Man-(1->6)]-beta-D-Man-(1->4)-beta-D-GlcNAc-(1->4)-alpha-D-GlcNAc-diphospho-di-trans,poly-cis-dolichol + 2 GDP-alpha-D-mannose = an alpha-D-Man-(1->2)-alpha-D-Man-(1->2)-alpha-D-Man-(1->3)-[alpha-D-Man-(1->6)]-beta-D-Man-(1->4)-beta-D-GlcNAc-(1->4)-alpha-D-GlcNAc-diphospho-di-trans,poly-cis-dolichol + 2 GDP + 2 H(+) [RHEA:29523]
Member: dolichyl-P-Man:Man5GlcNAc2-PP-dolichol alpha-1,3-mannosyltransferase (EC 2.4.1.258). Genes: NOR_01697 (A0A167HXR8)
  an alpha-D-Man-(1->2)-alpha-D-Man-(1->2)-alpha-D-Man-(1->3)-[alpha-D-Man-(1->6)]-beta-D-Man-(1->4)-beta-D-GlcNAc-(1->4)-alpha-D-GlcNAc-diphospho-di-trans,poly-cis-dolichol + a di-trans,poly-cis-dolichyl beta-D-mannosyl phosphate = an alpha-D-Man-(1->2)-alpha-D-Man-(1->2)-alpha-D-Man-(1->3)-[alpha-D-Man-(1->3)-alpha-D-Man-(1->6)]-beta-D-Man-(1->4)-beta-D-GlcNAc-(1->4)-alpha-D-GlcNAc-diphospho-di-trans,poly-cis-dolichol + a di-trans,poly-cis-dolichyl phosphate + H(+) [RHEA:29527]
Member: dolichyl-P-Man:Man7GlcNAc2-PP-dolichol alpha-1,6-mannosyltransferase (EC 2.4.1.260). Genes: NOR_03332 (A0A162JQC8)
  an alpha-D-Man-(1->2)-alpha-D-Man-(1->2)-alpha-D-Man-(1->3)-[alpha-D-Man-(1->2)-alpha-D-Man-(1->3)-alpha-D-Man-(1->6)]-beta-D-Man-(1->4)-beta-D-GlcNAc-(1->4)-alpha-D-GlcNAc-diphospho-di-trans,poly-cis-dolichol + a di-trans,poly-cis-dolichyl beta-D-mannosyl phosphate = an alpha-D-Man-(1->2)-alpha-D-Man-(1->2)-alpha-D-Man-(1->3)-[alpha-D-Man-(1->2)-alpha-D-Man-(1->3)-[alpha-D-Man-(1->6)]-alpha-D-Man-(1->6)]-beta-D-Man-(1->4)-beta-D-GlcNAc-(1->4)-alpha-D-GlcNAc-diphospho-di-trans,poly-cis-dolichol + a di-trans,poly-cis-dolichyl phosphate + H(+) [RHEA:29535]
Member: dolichyl-P-Glc:Glc2Man9GlcNAc2-PP-dolichol alpha-1,2-glucosyltransferase (EC 2.4.1.256). Genes: NOR_01712 (A0A167HY82)
  an alpha-D-Glc-(1->3)-alpha-D-Glc-(1->3)-alpha-D-Man-(1->2)-alpha-D-Man-(1->2)-alpha-D-Man-(1->3)-[alpha-D-Man-(1->2)-alpha-D-Man-(1->3)-[alpha-D-Man-(1->2)-alpha-D-Man-(1->6)]-alpha-D-Man-(1->6)]-beta-D-Man-(1->4)-beta-D-GlcNAc-(1->4)-alpha-D-GlcNAc-diphospho-di-trans,poly-cis-dolichol + a di-trans,poly-cis-dolichyl beta-D-glucosyl phosphate = a alpha-D-Glc-(1->2)-alpha-D-Glc-(1->3)-alpha-D-Glc-(1->3)-alpha-D-Man-(1->2)-alpha-D-Man-(1->2)-alpha-D-Man-(1->3)-[alpha-D-Man-(1->2)-alpha-D-Man-(1->3)-[alpha-D-Man-(1->2)-alpha-D-Man-(1->6)]-alpha-D-Man-(1->6)]-beta-D-Man-(1->4)-beta-D-GlcNAc-(1->4)-alpha-D-GlcNAc-diphospho-di-trans,poly-cis-dolichol + a di-trans,poly-cis-dolichyl phosphate + H(+) [RHEA:29543]
Member: dolichyl-P-Glc:Glc1Man9GlcNAc2-PP-dolichol alpha-1,3-glucosyltransferase (EC 2.4.1.265). Genes: NOR_08477 (A0A166W6V5)
  an alpha-D-Glc-(1->3)-alpha-D-Man-(1->2)-alpha-D-Man-(1->2)-alpha-D-Man-(1->3)-[alpha-D-Man-(1->2)-alpha-D-Man-(1->3)-[alpha-D-Man-(1->2)-alpha-D-Man-(1->6)]-alpha-D-Man-(1->6)]-beta-D-Man-(1->4)-beta-D-GlcNAc-(1->4)-alpha-D-GlcNAc-diphospho-di-trans,poly-cis-dolichol + a di-trans,poly-cis-dolichyl beta-D-glucosyl phosphate = an alpha-D-Glc-(1->3)-alpha-D-Glc-(1->3)-alpha-D-Man-(1->2)-alpha-D-Man-(1->2)-alpha-D-Man-(1->3)-[alpha-D-Man-(1->2)-alpha-D-Man-(1->3)-[alpha-D-Man-(1->2)-alpha-D-Man-(1->6)]-alpha-D-Man-(1->6)]-beta-D-Man-(1->4)-beta-D-GlcNAc-(1->4)-alpha-D-GlcNAc-diphospho-di-trans,poly-cis-dolichol + a di-trans,poly-cis-dolichyl phosphate + H(+) [RHEA:31307]
Member: ditrans,polycis-polyprenyl diphosphate synthase [(2E,6E)-farnesyl diphosphate specific] (EC 2.5.1.87). Genes: NOR_03318 (A0A167FNL5)
  n isopentenyl diphosphate + (2E,6E)-farnesyl diphosphate = a di-trans,poly-cis-polyprenyl diphosphate + n diphosphate [RHEA:53008]
Member: dolichyl-phosphate-mannose--protein mannosyltransferase (EC 2.4.1.109). Genes: NOR_02000 (A0A162M196), NOR_08195 (A0A166RY82), NOR_07816 (A0A166XGV9)
  a di-trans,poly-cis-dolichyl beta-D-mannosyl phosphate + L-threonyl-[protein] = 3-O-(alpha-D-mannosyl)-L-threonyl-[protein] + a di-trans,poly-cis-dolichyl phosphate + H(+) [RHEA:53396]
  a di-trans,poly-cis-dolichyl beta-D-mannosyl phosphate + L-seryl-[protein] = 3-O-(alpha-D-mannosyl)-L-seryl-[protein] + a di-trans,poly-cis-dolichyl phosphate + H(+) [RHEA:17377]
Member: mannosyl-oligosaccharide 1,2-alpha-mannosidase (EC 3.2.1.113). Genes: NOR_02005 (A0A167I7I9)
  N(4)-(alpha-D-Man-(1->2)-alpha-D-Man-(1->2)-alpha-D-Man-(1->3)-[alpha-D-Man-(1->2)-alpha-D-Man-(1->3)-[alpha-D-Man-(1->2)-alpha-D-Man-(1->6)]-alpha-D-Man-(1->6)]-beta-D-Man-(1->4)-beta-D-GlcNAc-(1->4)-beta-D-GlcNAc)-L-asparaginyl-[protein] (N-glucan mannose isomer 9A1,2,3B1,2,3) + 4 H2O = N(4)-(alpha-D-Man-(1->3)-[alpha-D-Man-(1->3)-[alpha-D-Man-(1->6)]-alpha-D-Man-(1->6)]-beta-D-Man-(1->4)-beta-D-GlcNAc-(1->4)-beta-D-GlcNAc)-L-asparaginyl-[protein] (N-glucan mannose isomer 5A1,2) + 4 beta-D-mannose [RHEA:56008]
  N(4)-(alpha-D-Man-(1->2)-alpha-D-Man-(1->2)-alpha-D-Man-(1->3)-[alpha-D-Man-(1->3)-[alpha-D-Man-(1->2)-alpha-D-Man-(1->6)]-alpha-D-Man-(1->6)]-beta-D-Man-(1->4)-beta-D-GlcNAc-(1->4)-beta-D-GlcNAc)-L-asparaginyl-[protein] (N-glucan mannose isomer 8A1,2,3B1,3) + 3 H2O = N(4)-(alpha-D-Man-(1->3)-[alpha-D-Man-(1->3)-[alpha-D-Man-(1->6)]-alpha-D-Man-(1->6)]-beta-D-Man-(1->4)-beta-D-GlcNAc-(1->4)-beta-D-GlcNAc)-L-asparaginyl-[protein] (N-glucan mannose isomer 5A1,2) + 3 beta-D-mannose [RHEA:56028]
Member: mannosyl-oligosaccharide 1,2-alpha-mannosidase (EC 3.2.1.113). Genes: NOR_07968 (A0A166X3L9), NOR_00216 (A0A167KEH8)
  N(4)-(alpha-D-Man-(1->2)-alpha-D-Man-(1->2)-alpha-D-Man-(1->3)-[alpha-D-Man-(1->3)-[alpha-D-Man-(1->2)-alpha-D-Man-(1->6)]-alpha-D-Man-(1->6)]-beta-D-Man-(1->4)-beta-D-GlcNAc-(1->4)-beta-D-GlcNAc)-L-asparaginyl-[protein] (N-glucan mannose isomer 8A1,2,3B1,3) + 3 H2O = N(4)-(alpha-D-Man-(1->3)-[alpha-D-Man-(1->3)-[alpha-D-Man-(1->6)]-alpha-D-Man-(1->6)]-beta-D-Man-(1->4)-beta-D-GlcNAc-(1->4)-beta-D-GlcNAc)-L-asparaginyl-[protein] (N-glucan mannose isomer 5A1,2) + 3 beta-D-mannose [RHEA:56028]
  N(4)-(alpha-D-Man-(1->2)-alpha-D-Man-(1->2)-alpha-D-Man-(1->3)-[alpha-D-Man-(1->2)-alpha-D-Man-(1->3)-[alpha-D-Man-(1->2)-alpha-D-Man-(1->6)]-alpha-D-Man-(1->6)]-beta-D-Man-(1->4)-beta-D-GlcNAc-(1->4)-beta-D-GlcNAc)-L-asparaginyl-[protein] (N-glucan mannose isomer 9A1,2,3B1,2,3) + 4 H2O = N(4)-(alpha-D-Man-(1->3)-[alpha-D-Man-(1->3)-[alpha-D-Man-(1->6)]-alpha-D-Man-(1->6)]-beta-D-Man-(1->4)-beta-D-GlcNAc-(1->4)-beta-D-GlcNAc)-L-asparaginyl-[protein] (N-glucan mannose isomer 5A1,2) + 4 beta-D-mannose [RHEA:56008]
Member: polyprenal reductase (EC 1.3.1.94). Genes: NOR_08470 (A0A166W8L8)
  a di-trans,poly-cis-dolichal + NADP(+) = a di-trans,poly-cis-polyprenal + NADPH + H(+) [RHEA:80727]
Other members. Genes: NOR_01075 (A0A162I098), NOR_06616 (A0A162J2K8), NOR_01543 (A0A162M2L6), NOR_07680 (A0A166XQN7), NOR_07251 (A0A166YTB8), NOR_06660 (A0A167A7M8), NOR_05743 (A0A167C0Y4), NOR_03384 (A0A167FQ91), NOR_03455 (A0A167FRY9), NOR_01645 (A0A167HW46), NOR_01785 (A0A167I0M5), NOR_01909 (A0A167I4B6), NOR_01414 (A0A167IVM1)
